# Acarbose and validamycin biosynthesis - Rhodococcoides fascians D188
KEGG pathway rfa00525
Organism: Rhodococcoides fascians D188 (Prokaryotes > Bacteria > Actinomycetota > Rhodococcoides)
Genes are placed on KEGG's reference pathway by orthology. The organism may not use every step.
Class: Metabolism > Biosynthesis of other secondary metabolites

Reactions
- D-Glucose 1-phosphate => dTDP-glucose. dTTP + D-Glucose 1-phosphate <=> Diphosphate + dTDP-glucose (R02328, EC 2.7.7.24). Catalysed by glucose-1-phosphate thymidylyltransferase: rmlA_1 (A3L23_01245), rmlA_2 (A3L23_02045).
- dTDP-glucose => dTDP-4-oxo-6-deoxy-D-glucose. dTDP-glucose <=> dTDP-4-oxo-6-deoxy-D-glucose + H2O (R06513, EC 4.2.1.46). Catalysed by dTDP-glucose 4,6-dehydratase: rmlB (A3L23_02049).
